Selenocompound metabolism - Gynuella sunshinyii
KEGG pathway gsn00450
Organism: Gynuella sunshinyii (Prokaryotes > Bacteria > other Gammaproteobacteria > Gynuella)
Genes are placed on KEGG's reference pathway by orthology. The organism may not use every step.
Class: Metabolism > Metabolism of other amino acids

[Reactions]
L-Selenocysteine => L-Alanine + Hydrogen selenide. L-Selenocysteine + Reduced acceptor <=> Hydrogen selenide + L-Alanine + Acceptor (R03599, EC 4.4.1.16). Catalysed by cysteine desulfurase / selenocysteine lyase: YC6258_04732.
Hydrogen selenide => Selenophosphoric acid. ATP + Hydrogen selenide + H2O <=> AMP + Selenophosphoric acid + Orthophosphate (R03595, EC 2.7.9.3). Catalysed by selenide, water dikinase: YC6258_01902.
Selenate => Adenylyl selenate. ATP + Selenate <=> Diphosphate + Adenylyl selenate (R04929, EC 2.7.7.4). Catalysed by bifunctional enzyme CysN/CysC: YC6258_05318; sulfate adenylyltransferase subunit 1: YC6258_04464; sulfate adenylyltransferase subunit 2: YC6258_04463, YC6258_05319.
L-Selenocystathionine => Selenohomocysteine. L-Selenocystathionine + H2O <=> Selenohomocysteine + Ammonia + Pyruvate (R04941, EC 4.4.1.13). Catalysed by cysteine-S-conjugate beta-lyase: YC6258_03101.
Selenohomocysteine => L-Selenomethionine. Selenohomocysteine + 5-Methyltetrahydropteroyltri-L-glutamate <=> L-Selenomethionine + Tetrahydropteroyltri-L-glutamate (R09365, EC 2.1.1.13, 2.1.1.14). Catalysed by 5-methyltetrahydrofolate--homocysteine methyltransferase: YC6258_03199; 5-methyltetrahydropteroyltriglutamate--homocysteine methyltransferase: YC6258_00128.
L-Selenomethionine => Selenomethionyl-tRNA(Met). ATP + L-Selenomethionine + tRNA(Met) <=> AMP + Diphosphate + Selenomethionyl-tRNA(Met) (R04773, EC 6.1.1.10). Catalysed by methionyl-tRNA synthetase: YC6258_03867.
Selenite => Hydrogen selenide. Hydrogen selenide + 3 NADP+ + 3 H2O <=> Selenite + 3 NADPH + 5 H+ (R03596, EC 1.8.1.9). Catalysed by thioredoxin reductase (NADPH): YC6258_02413.
Methylselenic acid => Methaneselenol. 2 NADPH + 2 H+ + Methylselenic acid <=> 2 NADP+ + 2 H2O + Methaneselenol (R09372, EC 1.8.1.9). Catalysed by thioredoxin reductase (NADPH): YC6258_02413.
